Organism: Secale cereale
Source: MapMan bin assignment (PLAZA 5.0)

Genes assigned to this bin (2):
- GWHGASIY016876
- GWHGASIY016877

MapMan bin: Cell wall organisation > hemicellulose > xyloglucan > modification and degradation > 1,2-beta-galactosidase
Identifier: 21.2.1.2.4
Parent bin: Cell wall organisation > hemicellulose > xyloglucan > modification and degradation
